Organism: Kitasatospora gansuensis. Proteins placed by automatic annotation (unreviewed entries).

Member: enoyl-[acyl-carrier-protein] reductase (NADH) (EC 1.3.1.9). Genes: F4556_001747 (A0A7W7WFW6)
  a 2,3-saturated acyl-[ACP] + NAD(+) = a (2E)-enoyl-[ACP] + NADH + H(+) [RHEA:10240]

Pathway: mycolic acid biosynthesis (lipid metabolism) in Kitasatospora gansuensis.
